# Pyrimidine metabolism - Methylobacterium aquaticum
KEGG pathway maqu00240
Organism: Methylobacterium aquaticum (Prokaryotes > Bacteria > Alphaproteobacteria > Methylobacterium)
The steps and any description are KEGG's general ones. This genome's genes are matched to them by orthology.
Class: Metabolism > Nucleotide metabolism

## Pyrimidine ribonucleotide biosynthesis, UMP => UDP/UTP,CDP/CTP (module M00052, complete in this genome)
1. UMP <=> UDP. ATP + UMP <=> ADP + UDP (R00158, EC 2.7.4.22). Catalysed by uridylate kinase: pyrH (Maq22A_c20345).
2. UDP <=> UTP. ATP + UDP <=> ADP + UTP (R00156, EC 2.7.4.6). Catalysed by nucleoside-diphosphate kinase: ndk (Maq22A_c19680).
3. UTP => CTP. ATP + UTP + Ammonia <=> ADP + Orthophosphate + CTP (R00571, EC 6.3.4.2). Catalysed by CTP synthase: pyrG (Maq22A_c13220). Alternatively: ATP + UTP + L-Glutamine + H2O <=> ADP + Orthophosphate + CTP + L-Glutamate (R00573, EC 6.3.4.2). Catalysed by CTP synthase: pyrG.
4. CTP <=> CDP. ATP + CDP <=> ADP + CTP (R00570, EC 2.7.4.6). Catalysed by nucleoside-diphosphate kinase: ndk.

## De novo pyrimidine biosynthesis, glutamine (+ PRPP) => UMP (module M00051, partly present)
1. L-Glutamine => Carbamoyl phosphate. 2 ATP + L-Glutamine + HCO3- + H2O <=> 2 ADP + Orthophosphate + L-Glutamate + Carbamoyl phosphate (R00575, EC 6.3.5.5). Catalysed by carbamoyl-phosphate synthase large subunit: carB (Maq22A_1p31240); carbamoyl-phosphate synthase small subunit: carA (Maq22A_c24760).
2. Carbamoyl phosphate => N-Carbamoyl-L-aspartate. Reaction R01397. No gene is listed for this step.
3. N-Carbamoyl-L-aspartate <=> (S)-Dihydroorotate. (S)-Dihydroorotate + H2O <=> N-Carbamoyl-L-aspartate (R01993, EC 3.5.2.3). Catalysed by dihydroorotase: pyrC (Maq22A_1p34365), pyrC (Maq22A_c13210), Maq22A_c21795.
4. (S)-Dihydroorotate <=> Orotate. (S)-Dihydroorotate + Quinone <=> Orotate + Hydroquinone (R01868, EC 1.3.5.2). Catalysed by dihydroorotate dehydrogenase: pyrD (Maq22A_1p37190).
5. Orotate + 5-Phospho-alpha-D-ribose 1-diphosphate <=> Orotidine 5'-phosphate. Orotidine 5'-phosphate + Diphosphate <=> Orotate + 5-Phospho-alpha-D-ribose 1-diphosphate (R01870, EC 2.4.2.10). Catalysed by orotate phosphoribosyltransferase: pyrE (Maq22A_c21240).
6. Orotidine 5'-phosphate => UMP. Orotidine 5'-phosphate <=> UMP + CO2 (R00965, EC 4.1.1.23). Catalysed by orotidine-5'-phosphate decarboxylase: pyrF (Maq22A_1p31925).

## Pyrimidine deoxyribonucleotide biosynthesis, UDP => dTTP (module M00938, partly present)
1. UDP => dUDP. dUDP + Thioredoxin disulfide + H2O <=> Thioredoxin + UDP (R02018, EC 1.17.4.1). Catalysed by ribonucleoside-diphosphate reductase alpha chain: nrdA (Maq22A_c25675).
2. dUDP <=> dUTP. ATP + dUDP <=> ADP + dUTP (R02331, EC 2.7.4.6). Catalysed by nucleoside-diphosphate kinase: ndk.
3. dUTP => dUMP. dUTP + H2O <=> dUMP + Diphosphate (R02100, EC 3.6.1.23). Catalysed by dUTP diphosphatase: dut (Maq22A_3p50070), dut (Maq22A_c08740).
4. dUMP => dTMP. dUMP + 5,10-Methylenetetrahydrofolate <=> Dihydrofolate + dTMP (R02101, EC 2.1.1.45). Catalysed by thymidylate synthase: thyA (Maq22A_1p37320).
5. dTMP => dTDP. Reaction R02094. No gene is listed for this step.
6. dTDP <=> dTTP. ATP + dTDP <=> ADP + dTTP (R02093, EC 2.7.4.6). Catalysed by nucleoside-diphosphate kinase: ndk.

## Pyrimidine degradation, uracil => beta-alanine, thymine => 3-aminoisobutanoate (module M00046, partly present)
1. Uracil <=> 5,6-Dihydrouracil. Reaction R00978 or R00977. No gene is listed for this step.
2. 5,6-Dihydrouracil <=> 3-Ureidopropionate. 5,6-Dihydrouracil + H2O <=> 3-Ureidopropionate (R02269, EC 3.5.2.2). Catalysed by dihydropyrimidinase: pyrC (Maq22A_2p41565), pyrC (Maq22A_c06090), pyrC (Maq22A_c22535).
3. 3-Ureidopropionate => beta-Alanine. 3-Ureidopropionate + H2O <=> beta-Alanine + CO2 + Ammonia (R00905, EC 3.5.1.6). Catalysed by beta-ureidopropionase / N-carbamoyl-L-amino-acid hydrolase: argE (Maq22A_2p41045), argE (Maq22A_c11800), argE (Maq22A_c16895).
4. New starting compound: Thymine <=> (R)-5,6-Dihydrothymine. Reaction R01415 or R11026. No gene is listed for this step.
5. (R)-5,6-Dihydrothymine <=> (R)-3-Ureidoisobutyrate. (R)-5,6-Dihydrothymine + H2O <=> (R)-3-Ureidoisobutyrate (R03055, EC 3.5.2.2). Catalysed by dihydropyrimidinase: pyrC.
6. (R)-3-Ureidoisobutyrate => (R)-3-Amino-2-methylpropanoate. (R)-3-Ureidoisobutyrate + H2O <=> (R)-3-Amino-2-methylpropanoate + CO2 + Ammonia (R04666, EC 3.5.1.6). Catalysed by beta-ureidopropionase / N-carbamoyl-L-amino-acid hydrolase: argE.

## Deoxyribonucleotide biosynthesis, ADP/GDP/CDP/UDP => dATP/dGTP/dCTP/dUTP (module M00053, partly present)
1. ADP => dADP. dADP + Thioredoxin disulfide + H2O <=> Thioredoxin + ADP (R02017, EC 1.17.4.1). Catalysed by ribonucleoside-diphosphate reductase alpha chain: nrdA.
2. dADP => dATP. ATP + dADP <=> ADP + dATP (R01137, EC 2.7.4.6). Catalysed by nucleoside-diphosphate kinase: ndk.
3. New starting compound: GDP => dGDP. dGDP + Thioredoxin disulfide + H2O <=> GDP + Thioredoxin (R02019, EC 1.17.4.1). Catalysed by ribonucleoside-diphosphate reductase alpha chain: nrdA.
4. dGDP => dGTP. ATP + dGDP <=> ADP + dGTP (R01857, EC 2.7.4.6). Catalysed by nucleoside-diphosphate kinase: ndk.
5. New starting compound: CDP => dCDP. dCDP + Thioredoxin disulfide + H2O <=> Thioredoxin + CDP (R02024, EC 1.17.4.1). Catalysed by ribonucleoside-diphosphate reductase alpha chain: nrdA.
6. dCDP <=> dCTP. ATP + dCDP <=> ADP + dCTP (R02326, EC 2.7.4.6). Catalysed by nucleoside-diphosphate kinase: ndk.
7. New starting compound: UDP => dUDP. Reaction R02018 (nrdA), as in step 1 of module M00938.
8. dUDP <=> dUTP. Reaction R02331 (ndk), as in step 2 of module M00938.

## Further reactions
Uracil => (Z)-3-Ureidoacrylate peracid. Uracil + Reduced FMN + Oxygen <=> (Z)-3-Ureidoacrylate peracid + FMN (R09936, EC 1.14.99.46). Catalysed by pyrimidine oxygenase: Maq22A_c18500; flavin reductase: Maq22A_2p40985.
(Z)-3-Ureidoacrylate peracid => (Z)-3-Peroxyaminoacrylate. (Z)-3-Ureidoacrylate peracid + H2O <=> (Z)-3-Peroxyaminoacrylate + Carbamate (R09947, EC 3.5.1.110). Catalysed by ureidoacrylate peracid hydrolase: pncA (Maq22A_c03675).
Uracil => UMP. UMP + Diphosphate <=> Uracil + 5-Phospho-alpha-D-ribose 1-diphosphate (R00966, EC 2.4.2.9). Catalysed by uracil phosphoribosyltransferase: upp (Maq22A_c16065).
UMP => Uridine. UMP + H2O <=> Uridine + Orthophosphate (R00963, EC 3.1.3.5). Catalysed by 5'/3'-nucleotidase: surE (Maq22A_c09370); 5'-nucleotidase / UDP-sugar diphosphatase: ushA (Maq22A_1p32645).
dUMP => Deoxyuridine. dUMP + H2O <=> Deoxyuridine + Orthophosphate (R02102, EC 3.1.3.5, 3.1.3.89). Catalysed by 5'/3'-nucleotidase: surE; 5'-nucleotidase: Maq22A_3p50055, Maq22A_c16810; 5'-nucleotidase / UDP-sugar diphosphatase: ushA.
Deoxyuridine <=> Uracil. Deoxyuridine + Orthophosphate <=> Uracil + 2-Deoxy-D-ribose 1-phosphate (R02484, EC 2.4.2.4). Catalysed by thymidine phosphorylase: deoA (Maq22A_c25790).
dTMP => Thymidine. dTMP + H2O <=> Thymidine + Orthophosphate (R01569, EC 3.1.3.5, 3.1.3.89). Catalysed by 5'/3'-nucleotidase: surE; 5'-nucleotidase: Maq22A_3p50055, Maq22A_c16810; 5'-nucleotidase / UDP-sugar diphosphatase: ushA.
Thymidine <=> Thymine + 2-Deoxy-D-ribose 1-phosphate. Thymidine + Orthophosphate <=> Thymine + 2-Deoxy-D-ribose 1-phosphate (R01570, EC 2.4.2.4). Catalysed by thymidine phosphorylase: deoA.
dTTP => dTMP. dTTP + H2O <=> dTMP + Diphosphate (R11323, EC 3.6.1.9, 3.6.1.-). Catalysed by nucleoside triphosphate diphosphatase: mazG (Maq22A_c17445); nucleoside triphosphate pyrophosphatase: maf (Maq22A_c00570), maf (Maq22A_c10700).
Ureidoacrylate => Aminoacrylate + Carbamate. Ureidoacrylate + H2O <=> Aminoacrylate + Carbamate (R09980, EC 3.5.1.110). Catalysed by ureidoacrylate peracid hydrolase: pncA.
UTP => UMP. UTP + H2O <=> UMP + Diphosphate (R00662, EC 3.6.1.9, 3.6.1.-). Catalysed by nucleoside triphosphate diphosphatase: mazG; nucleoside triphosphate pyrophosphatase: maf.
CTP => CMP. CTP + H2O <=> CMP + Diphosphate (R00515, EC 3.6.1.9, 3.6.1.-). Catalysed by nucleoside triphosphate diphosphatase: mazG; nucleoside triphosphate pyrophosphatase: maf.
CMP => Cytidine. CMP + H2O <=> Cytidine + Orthophosphate (R00511, EC 3.1.3.5). Catalysed by 5'/3'-nucleotidase: surE; 5'-nucleotidase / UDP-sugar diphosphatase: ushA.
CMP <=> CDP. ATP + CMP <=> ADP + CDP (R00512, EC 2.7.4.25). Catalysed by CMP/dCMP kinase: cmk (Maq22A_c19185).
dCMP => Deoxycytidine. dCMP + H2O <=> Deoxycytidine + Orthophosphate (R01664, EC 3.1.3.5, 3.1.3.89). Catalysed by 5'/3'-nucleotidase: surE; 5'-nucleotidase: Maq22A_3p50055, Maq22A_c16810; 5'-nucleotidase / UDP-sugar diphosphatase: ushA.
dCMP <=> dCDP. ATP + dCMP <=> ADP + dCDP (R01665, EC 2.7.4.25). Catalysed by CMP/dCMP kinase: cmk.
2'-Deoxy-5-hydroxymethylcytidine-5'-diphosphate => 2'-Deoxy-5-hydroxymethylcytidine-5'-triphosphate. 2'-Deoxy-5-hydroxymethylcytidine-5'-diphosphate + ATP <=> 2'-Deoxy-5-hydroxymethylcytidine-5'-triphosphate + ADP (R00139, EC 2.7.4.6). Catalysed by nucleoside-diphosphate kinase: ndk.
Deoxycytidine => Deoxyuridine. Deoxycytidine + H2O <=> Deoxyuridine + Ammonia (R02485, EC 3.5.4.5). Catalysed by cytidine deaminase: cdd (Maq22A_c25780).
dCTP => dUTP. dCTP + H2O <=> dUTP + Ammonia (R02325, EC 3.5.4.13). Catalysed by dCTP deaminase: dcd (Maq22A_c10135), dcd (Maq22A_c10935).
Cytidine => Uridine. Cytidine + H2O <=> Uridine + Ammonia (R01878, EC 3.5.4.5). Catalysed by cytidine deaminase: cdd.
2',3'-Cyclic UMP => 3'-UMP. 2',3'-Cyclic UMP + H2O <=> 3'-UMP (R03538, EC 3.1.4.16). Catalysed by 2',3'-cyclic-nucleotide 2'-phosphodiesterase: Maq22A_c10035.
3'-UMP => Uridine. 3'-UMP + H2O <=> Uridine + Orthophosphate (R01877, EC 3.1.3.6). Catalysed by 5'/3'-nucleotidase: surE.
2',3'-Cyclic CMP => 3'-CMP. 2',3'-Cyclic CMP + H2O <=> 3'-CMP (R03929, EC 3.1.4.16). Catalysed by 2',3'-cyclic-nucleotide 2'-phosphodiesterase: Maq22A_c10035.
3'-CMP => Cytidine. 3'-CMP + H2O <=> Cytidine + Orthophosphate (R02370, EC 3.1.3.6). Catalysed by 5'/3'-nucleotidase: surE.

## Modules complete in this genome
Pyrimidine ribonucleotide biosynthesis, UMP => UDP/UTP,CDP/CTP (M00052)
